Cytoskeleton organisation > microfilament network > myosin microfilament-based motor protein activities > myosin receptor (MyoB)
Ananas comosus, MapMan bin assignment (PLAZA 5.0)

Identifier: 20.2.4.3
Parent bin: Cytoskeleton organisation > microfilament network > myosin microfilament-based motor protein activities

Genes assigned to this bin (3):
- LOC109704087 (myosin-binding protein 3)
- LOC109709184 (myosin-binding protein 1-like)
- LOC109721389 (myosin-binding protein 1-like)
